Organism: Fundicoccus culcitae DM20194951, genome GCF_024661895.1 (Bacilli); 7 of 12 orthologous groups of one pathway present.

- RlmH, 23S rRNA pseudoU1915 N3-methylase RlmH (COG1576; EC 2.1.1.177): NRE15_RS10080 (WP_313792756.1, 159 aa)
  pseudouridine(1915) in 23S rRNA + S-adenosyl-L-methionine = N(3)-methylpseudouridine(1915) in 23S rRNA + S-adenosyl-L-homocysteine + H(+)
- RlmK, 23S rRNA G2069 N7-methylase RlmK or C1962 C5-methylase RlmI (COG1092; EC 2.1.1.264): NRE15_RS13130 (WP_313793319.1, 397 aa)
  guanosine(2069) in 23S rRNA + S-adenosyl-L-methionine = N(2)-methylguanosine(2069) in 23S rRNA + S-adenosyl-L-homocysteine + H(+)
- RlmL, 23S rRNA G2445 N2-methylase RlmL (COG0116; EC 2.1.1.173): NRE15_RS01355 (WP_313793827.1, 374 aa)
  guanosine(2445) in 23S rRNA + S-adenosyl-L-methionine = N(2)-methylguanosine(2445) in 23S rRNA + S-adenosyl-L-homocysteine + H(+)
- RlhA, 23S rRNA C2501 and tRNA U34 5'-hydroxylation protein RlhA/YrrN/YrrO (COG0826): NRE15_RS11885 (WP_313793096.1, 78 aa), NRE15_RS11890 (WP_313793097.1, 247 aa), NRE15_RS11895 (WP_313793098.1, 429 aa)
- RluA, 23S rRNA- or tRNA-specific pseudouridine synthase RluA (COG0564; EC 5.4.99.28;EC 5.4.99.29): NRE15_RS00505 (WP_313793687.1, 303 aa), NRE15_RS02350 (WP_313794015.1, 323 aa), NRE15_RS06670 (WP_313794814.1, 315 aa)
  uridine(32) in tRNA = pseudouridine(32) in tRNA; uridine(746) in 23S rRNA = pseudouridine(746) in 23S rRNA
- MrnC, 23S rRNA maturation mini-RNase III (COG1939; EC 3.1.26.-): NRE15_RS08950 (WP_313792541.1, 136 aa)
- YhaM, 23S rRNA maturation 3'-5' exoribonuclease YhaM (COG3481): NRE15_RS13795 (WP_313793444.1, 314 aa)
Not found in this genome: RlmE (COG0293), RlmF (COG3129), RlmJ (COG2961), RlmM (COG2933), RlmN (COG0820)

Pathway or system: 23S rRNA modification.
